# Base excision repair - Kwoniella bestiolae
KEGG pathway kbi03410
Organism: Kwoniella bestiolae (Eukaryotes > Fungi > Basidiomycetes > Tremellomycetes)
Derived from the reference map by orthology, which does not show that the pathway is active here.
Class: Genetic Information Processing > Replication and repair

Base excision repair (BER) is the predominant DNA damage repair pathway for the processing of small base lesions, derived from oxidation and alkylation damages. BER is normally defined as DNA repair initiated by lesion-specific DNA glycosylases and completed by either of the two sub-pathways: short-patch BER where only one nucleotide is replaced and long-patch BER where 2-13 nucleotides are replaced. Each sub-pathway of BER relies on the formation of protein complexes that assemble at the site of the DNA lesion and facilitate repair in a coordinated fashion. This process of complex formation appears to provide an increase in specificity and efficiency to the BER pathway, thereby facilitating the maintenance of genome integrity by preventing the accumulation of highly toxic repair intermediates.

Genes
* I302_106112 (30209635): (RefSeq) uncharacterized protein [K01247; EC 3.2.2.21]
* I302_103921 (30207025): (RefSeq) DNA polymerase epsilon catalytic subunit A [K02324; EC 2.7.7.7]
* I302_101038 (30208813): (RefSeq) DNA polymerase epsilon subunit B [K02325; EC 2.7.7.7]
* I302_104556 (30207660): (RefSeq) uncharacterized protein [K02326; EC 2.7.7.7]
* I302_103769 (30206872): (RefSeq) uncharacterized protein [K02327; EC 2.7.7.7]
* I302_105429 (30213109): DNA polymerase delta subunit 2 [K02328]
* I302_103328 (30206430): (RefSeq) uncharacterized protein [K02330; EC 2.7.7.7, 4.2.99.-]
* I302_105464 (30213145): (RefSeq) uncharacterized protein [K02332; EC 2.7.7.7]
* I302_102481 (30205570): DNA polymerase delta subunit 3 [K03504]
* I302_101734 (30204809): DNA polymerase delta subunit 4 [K03505]
* I302_108419 (30211605): (RefSeq) uncharacterized protein [K03506; EC 2.7.7.7]
* I302_108347 (30211679): (RefSeq) uncharacterized protein [K03512; EC 2.7.7.7, 4.2.99.-]
* I302_105736 (30209255): (RefSeq) A\/G-specific adenine glycosylase [K03575; EC 3.2.2.31]
* I302_102947 (30206042): (RefSeq) uracil-DNA glycosylase [K03648; EC 3.2.2.27]
* I302_105069 (30213257): (RefSeq) uncharacterized protein [K03660; EC 3.2.2.-, 4.2.99.18]
* I302_100652 (30208426): flap endonuclease-1 [K04799; EC 3.1.-.-]
* I302_102615 (30205702): proliferating cell nuclear antigen [K04802]
* I302_102796 (30205890): (RefSeq) polynucleotide kinase 3'-phosphatase [K08073; EC 3.1.3.32, 2.7.1.78]
* I302_104036 (30207140): (RefSeq) formamidopyrimidine-DNA glycosylase [K10563; EC 3.2.2.23, 4.2.99.18]
* I302_108229 (30211805): (RefSeq) uncharacterized protein [K10747; EC 6.5.1.1, 6.5.1.6, 6.5.1.7]
* I302_103926 (30207030): replication factor C subunit 1 [K10754]
* I302_102258 (30205346): replication factor C subunit 2/4 [K10755]
* I302_107567 (30211092): replication factor C subunit 2/4 [K10755]
* I302_107139 (30209994): replication factor C subunit 3/5 [K10756]
* I302_104907 (30213421): replication factor C subunit 3/5 [K10756]
* I302_101836 (30204913): (RefSeq) uncharacterized protein [K10771; EC 3.1.11.2]
* I302_103530 (30206630): (RefSeq) uncharacterized protein [K10771; EC 3.1.11.2]
* I302_101792 (30204871): (RefSeq) uncharacterized protein [K10773; EC 3.2.2.-, 4.2.99.18]
* I302_103109 (30206208): (RefSeq) uncharacterized protein [K10773; EC 3.2.2.-, 4.2.99.18]
* I302_105928 (30209451): methyl-CpG-binding domain protein 4 [K10801; EC 3.2.2.-]
* I302_106703 (30210434): tyrosyl-DNA phosphodiesterase 1 [K10862; EC 3.1.4.-]
* I302_104195 (30207303): (RefSeq) uncharacterized protein [K10863; EC 3.6.1.70, 3.6.1.71, 3.6.1.72]
* I302_101402 (30204482): (RefSeq) uncharacterized protein [K20813; EC 3.2.2.29]
